Adenosylcobalamin biosynthesis in Sphingorhabdus profundilacus

Class: Cofactor biosynthesis. Proteins placed by automatic annotation (unreviewed entries).

Sub-pathway: adenosylcobalamin from cob(II)yrinate a,c-diamide
Step 2 of 7: corrinoid adenosyltransferase (EC 2.5.1.17). Genes: EUU23_08520 (A0A6I4M537)
  2 cob(II)yrinate a,c diamide + reduced [electron-transfer flavoprotein] + 2 ATP = 2 adenosylcob(III)yrinate a,c-diamide + 2 triphosphate + oxidized [electron-transfer flavoprotein] + 3 H(+) [RHEA:11528]
  2 cob(II)alamin + reduced [electron-transfer flavoprotein] + 2 ATP = 2 adenosylcob(III)alamin + 2 triphosphate + oxidized [electron-transfer flavoprotein] + 3 H(+) [RHEA:28671]
